L-threonine degradation via oxydo-reductase pathway in Thermoanaerobacter pseudethanolicus ATCC 33223

Class: Amino-acid degradation. Proteins placed by automatic annotation (unreviewed entries).

Sub-pathway: glycine from L-threonine
Step 1 of 2: L-threonine 3-dehydrogenase (EC 1.1.1.103). Genes: tdh (Teth39_0288, B0KC21)
  L-threonine + NAD(+) = (2S)-2-amino-3-oxobutanoate + NADH + H(+) [RHEA:13161]
